Pathway: Peptidoglycan biosynthesis - Alcaligenes sp. NLF5-7
KEGG pathway alcn00550
Organism: Alcaligenes sp. NLF5-7 (Prokaryotes > Bacteria > Betaproteobacteria > Alcaligenes)
Genes are placed on KEGG's reference pathway by orthology. The organism may not use every step.
Only part of this genome's gene assignments is listed here.
Class: Metabolism > Glycan biosynthesis and metabolism

[Reactions]
UDP-N-acetyl-alpha-D-glucosamine => UDP-N-acetyl-3-(1-carboxyvinyl)-D-glucosamine. Phosphoenolpyruvate + UDP-N-acetyl-alpha-D-glucosamine <=> UDP-N-acetyl-3-(1-carboxyvinyl)-D-glucosamine + Orthophosphate (R00660, EC 2.5.1.7). Catalysed by UDP-N-acetylglucosamine 1-carboxyvinyltransferase: murA (MID00_09415).
UDP-N-acetyl-3-(1-carboxyvinyl)-D-glucosamine => UDP-N-acetylmuramate. UDP-N-acetylmuramate + NAD+ <=> UDP-N-acetyl-3-(1-carboxyvinyl)-D-glucosamine + NADH + H+ (R03191, EC 1.3.1.98). Catalysed by UDP-N-acetylmuramate dehydrogenase: murB (MID00_13595).
UDP-N-acetylmuramate => UDP-N-acetylmuramoyl-L-alanine. ATP + UDP-N-acetylmuramate + L-Alanine <=> ADP + Orthophosphate + UDP-N-acetylmuramoyl-L-alanine (R03193, EC 6.3.2.8). Catalysed by UDP-N-acetylmuramate--alanine ligase: murC (MID00_03475).
UDP-N-acetylmuramoyl-L-alanine => UDP-N-acetylmuramoyl-L-alanyl-D-glutamate. ATP + UDP-N-acetylmuramoyl-L-alanine + D-Glutamate <=> ADP + Orthophosphate + UDP-N-acetylmuramoyl-L-alanyl-D-glutamate (R02783, EC 6.3.2.9). Catalysed by UDP-N-acetylmuramoylalanine--D-glutamate ligase: murD (MID00_03490).
UDPMurNAc(oyl-L-Ala-D-gamma-Glu-L-Lys-D-Ala-D-Ala) + di-trans,poly-cis-Undecaprenyl phosphate => MurAc(oyl-L-Ala-D-gamma-Glu-L-Lys-D-Ala-D-Ala)-diphospho-undecaprenol. UDPMurNAc(oyl-L-Ala-D-gamma-Glu-L-Lys-D-Ala-D-Ala) + di-trans,poly-cis-Undecaprenyl phosphate <=> UMP + MurAc(oyl-L-Ala-D-gamma-Glu-L-Lys-D-Ala-D-Ala)-diphospho-undecaprenol (R05629, EC 2.7.8.13). Catalysed by phospho-N-acetylmuramoyl-pentapeptide-transferase: mraY (MID00_03495).
MurAc(oyl-L-Ala-D-gamma-Glu-L-Lys-D-Ala-D-Ala)-diphospho-undecaprenol => Undecaprenyl-diphospho-N-acetylmuramoyl-(N-acetylglucosamine)-L-alanyl-gamma-D-glutamyl-L-lysyl-D-alanyl-D-alanine. MurAc(oyl-L-Ala-D-gamma-Glu-L-Lys-D-Ala-D-Ala)-diphospho-undecaprenol + UDP-N-acetyl-alpha-D-glucosamine <=> Undecaprenyl-diphospho-N-acetylmuramoyl-(N-acetylglucosamine)-L-alanyl-gamma-D-glutamyl-L-lysyl-D-alanyl-D-alanine + UDP (R05662, EC 2.4.1.227). Catalysed by UDP-N-acetylglucosamine--N-acetylmuramyl-(pentapeptide) pyrophosphoryl-undecaprenol N-acetylglucosamine transferase: murG (MID00_03480).
UDP-N-acetylmuramoyl-L-alanyl-D-glutamate => UDP-N-acetylmuramoyl-L-alanyl-gamma-D-glutamyl-meso-2,6-diaminopimelate. ATP + UDP-N-acetylmuramoyl-L-alanyl-D-glutamate + meso-2,6-Diaminoheptanedioate <=> ADP + Orthophosphate + UDP-N-acetylmuramoyl-L-alanyl-gamma-D-glutamyl-meso-2,6-diaminopimelate (R02788, EC 6.3.2.13). Catalysed by MurE/MurF fusion protein: murF (MID00_03500).
UDP-N-acetylmuramoyl-L-alanyl-gamma-D-glutamyl-meso-2,6-diaminopimelate + D-Alanyl-D-alanine => UDP-N-acetylmuramoyl-L-alanyl-D-glutamyl-6-carboxy-L-lysyl-D-alanyl-D-alanine. ATP + UDP-N-acetylmuramoyl-L-alanyl-gamma-D-glutamyl-meso-2,6-diaminopimelate + D-Alanyl-D-alanine <=> ADP + Orthophosphate + UDP-N-acetylmuramoyl-L-alanyl-D-glutamyl-6-carboxy-L-lysyl-D-alanyl-D-alanine (R04617, EC 6.3.2.10). Catalysed by MurE/MurF fusion protein: murF.
UDP-N-acetylmuramoyl-L-alanyl-D-glutamyl-6-carboxy-L-lysyl-D-alanyl-D-alanine + di-trans,poly-cis-Undecaprenyl phosphate => Undecaprenyl-diphospho-N-acetylmuramoyl-L-alanyl-D-glutamyl-meso-2,6-diaminopimeloyl-D-alanyl-D-alanine. UDP-N-acetylmuramoyl-L-alanyl-D-glutamyl-6-carboxy-L-lysyl-D-alanyl-D-alanine + di-trans,poly-cis-Undecaprenyl phosphate <=> UMP + Undecaprenyl-diphospho-N-acetylmuramoyl-L-alanyl-D-glutamyl-meso-2,6-diaminopimeloyl-D-alanyl-D-alanine (R05630, EC 2.7.8.13). Catalysed by phospho-N-acetylmuramoyl-pentapeptide-transferase: mraY.
Undecaprenyl-diphospho-N-acetylmuramoyl-L-alanyl-D-glutamyl-meso-2,6-diaminopimeloyl-D-alanyl-D-alanine => Undecaprenyl-diphospho-N-acetylmuramoyl-(N-acetylglucosamine)-L-alanyl-D-glutamyl-meso-2,6-diaminopimeloyl-D-alanyl-D-alanine. Undecaprenyl-diphospho-N-acetylmuramoyl-L-alanyl-D-glutamyl-meso-2,6-diaminopimeloyl-D-alanyl-D-alanine + UDP-N-acetyl-alpha-D-glucosamine <=> Undecaprenyl-diphospho-N-acetylmuramoyl-(N-acetylglucosamine)-L-alanyl-D-glutamyl-meso-2,6-diaminopimeloyl-D-alanyl-D-alanine + UDP (R05032, EC 2.4.1.227). Catalysed by UDP-N-acetylglucosamine--N-acetylmuramyl-(pentapeptide) pyrophosphoryl-undecaprenol N-acetylglucosamine transferase: murG.
UDP-N-acetyl-3-(1-carboxyvinyl)-D-glucosamine => UDP-N-acetylmuramate. UDP-N-acetylmuramate + NADP+ <=> UDP-N-acetyl-3-(1-carboxyvinyl)-D-glucosamine + NADPH + H+ (R03192, EC 1.3.1.98). Catalysed by UDP-N-acetylmuramate dehydrogenase: murB.
trans,trans-Farnesyl diphosphate => di-trans,poly-cis-Undecaprenyl diphosphate. trans,trans-Farnesyl diphosphate + 8 Isopentenyl diphosphate <=> di-trans,poly-cis-Undecaprenyl diphosphate + 8 Diphosphate (R06447, EC 2.5.1.31). Catalysed by undecaprenyl diphosphate synthase: uppS (MID00_17235).

[Other genes on the map]
MID00_03505: penicillin-binding protein 2 [K03587; EC 3.4.16.4]
ftsW (MID00_03485): peptidoglycan glycosyltransferase [K03588; EC 2.4.99.28]
mtgA (MID00_11055): peptidoglycan glycosyltransferase [K03814; EC 2.4.99.28]
pbpC (MID00_16075): penicillin-binding protein 1C [K05367; EC 2.4.99.28]
mrdA (MID00_10885): penicillin-binding protein 2 [K05515; EC 3.4.16.4]
rodA (MID00_10890): peptidoglycan glycosyltransferase [K05837; EC 2.4.99.28]
rodA (MID00_13290): peptidoglycan glycosyltransferase [K05837; EC 2.4.99.28]
MID00_06805: D-alanyl-D-alanine carboxypeptidase [K07258; EC 3.4.16.4]
